MapMan bin: Solute transport > carrier-mediated transport > DMT superfamily > NST-TPT group > phosphometabolite transporter (TPT/PPT/GPT/XPT)
Species: Musa acuminata
Database: MapMan bin assignment (PLAZA 5.0)
Identifier: 24.2.1.1.1
Parent bin: Solute transport > carrier-mediated transport > DMT superfamily > NST-TPT group

Genes assigned to this bin (13):
Ma09_g11360, Ma08_g07120, Ma04_g40040, Ma06_g02920, Ma10_g15210, Ma03_g29730, Ma07_g03480, Ma02_g16030, Ma08_g32210, Ma02_g03230, Ma01_g16870, Ma02_g15870, Ma03_g03020
